Lipid A biosynthesis in Sinimarinibacterium NLF-5-8

Genome GCF_010092425.1 (Gammaproteobacteria); 9 of 9 orthologous groups present.

- LpxA, Acyl-[acyl carrier protein]--UDP-N-acetylglucosamine O-acyltransferase (COG1043; EC 2.3.1.129): GT972_RS01650 (WP_162077018.1, 259 aa)
- LpxC, UDP-3-O-acyl-N-acetylglucosamine deacetylase (COG0774; EC 3.5.1.108): GT972_RS08945 (WP_162078294.1, 306 aa)
- LpxD, UDP-3-O-[3-hydroxymyristoyl] glucosamine N-acyltransferase (COG1044; EC 2.3.1.191): GT972_RS01640 (WP_162077017.1, 348 aa), GT972_RS01900 (WP_162079411.1, 167 aa), GT972_RS01905 (WP_162077065.1, 167 aa), GT972_RS01915 (WP_162077067.1, 228 aa), GT972_RS01920 (WP_162079412.1, 221 aa), GT972_RS01925 (WP_162077068.1, 179 aa), GT972_RS01930 (WP_162077069.1, 160 aa), GT972_RS01940 (WP_162077071.1, 269 aa), GT972_RS01945 (WP_162077072.1, 277 aa), GT972_RS01950 (WP_162077073.1, 113 aa), GT972_RS01955 (WP_162077074.1, 335 aa), GT972_RS01960 (WP_162077075.1, 197 aa), GT972_RS01965 (WP_162077076.1, 287 aa), GT972_RS01995 (WP_162077081.1, 121 aa), GT972_RS02020 (WP_162077086.1, 199 aa), GT972_RS02065 (WP_162077095.1, 349 aa)
- LpxB, Lipid A disaccharide synthetase (COG0763; EC 2.4.1.182): GT972_RS01655 (WP_162077019.1, 394 aa)
- LpxK, Tetraacyldisaccharide-1-P 4'-kinase (Lipid A 4'-kinase) (COG1663; EC 2.7.1.130): GT972_RS01530 (WP_162076999.1, 339 aa)
- KdsA, 3-deoxy-D-manno-octulosonic acid (KDO) 8-phosphate synthase (COG2877; EC 2.5.1.55): GT972_RS03885 (WP_162077422.1, 277 aa)
- KdsB, CMP-2-keto-3-deoxyoctulosonic acid synthetase (COG1212; EC 2.7.7.38): GT972_RS01540 (WP_162077001.1, 257 aa)
- KdtA, 3-deoxy-D-manno-octulosonic-acid transferase (COG1519; EC 2.4.99.12;EC 2.4.99.13): GT972_RS06315 (WP_162077849.1, 416 aa)
- LpxP, Palmitoleoyl-ACP: Kdo2-lipid-IV acyltransferase (COG1560; EC 2.3.1.242): GT972_RS10700 (WP_162078589.1, 304 aa), GT972_RS14730 (WP_162079297.1, 286 aa)
